Pyruvate metabolism - Pectobacterium punjabense
KEGG pathway ppuj00620
Organism: Pectobacterium punjabense (Prokaryotes > Bacteria > Enterobacteria > Pectobacterium)
The steps and any description are KEGG's general ones. This genome's genes are matched to them by orthology.
Class: Metabolism > Carbohydrate metabolism

## Pyruvate oxidation, pyruvate => acetyl-CoA (module M00307, complete in this genome)
(1) Pyruvate + Thiamin diphosphate => 2-(alpha-Hydroxyethyl)thiamine diphosphate. Pyruvate + Thiamin diphosphate <=> 2-(alpha-Hydroxyethyl)thiamine diphosphate + CO2 (R00014, EC 1.2.4.1). Catalysed by pyruvate dehydrogenase E1 component: aceE (E2566_18040).
(2) 2-(alpha-Hydroxyethyl)thiamine diphosphate + Enzyme N6-(lipoyl)lysine <=> [Dihydrolipoyllysine-residue acetyltransferase] S-acetyldihydrolipoyllysine + Thiamin diphosphate (R03270, EC 1.2.4.1). Catalysed by pyruvate dehydrogenase E1 component: aceE.
(3) [Dihydrolipoyllysine-residue acetyltransferase] S-acetyldihydrolipoyllysine <=> Acetyl-CoA + Enzyme N6-(dihydrolipoyl)lysine. Acetyl-CoA + Enzyme N6-(dihydrolipoyl)lysine <=> CoA + [Dihydrolipoyllysine-residue acetyltransferase] S-acetyldihydrolipoyllysine (R02569, EC 2.3.1.12). Catalysed by pyruvate dehydrogenase E2 component (dihydrolipoyllysine-residue acetyltransferase): aceF (E2566_18035).
Alternative to steps 1-3: Pyruvate => Acetyl-CoA. Pyruvate + CoA + NAD+ <=> Acetyl-CoA + CO2 + NADH + H+ (R00209, EC 1.2.1.104). Catalysed by pyruvate dehydrogenase E1 component: aceE; dihydrolipoyl dehydrogenase: lpdA (E2566_18030); pyruvate dehydrogenase E2 component (dihydrolipoyllysine-residue acetyltransferase): aceF. Alternatively: 2 Reduced ferredoxin + Acetyl-CoA + CO2 + 2 H+ <=> 2 Oxidized ferredoxin + Pyruvate + CoA (R01196, EC 1.2.7.1). Catalysed by pyruvate-ferredoxin/flavodoxin oxidoreductase: nifJ (E2566_04025). Alternatively: Pyruvate + CoA + Oxidized flavodoxin <=> Acetyl-CoA + CO2 + Reduced flavodoxin (R10866, EC 1.2.8.1). Catalysed by pyruvate-ferredoxin/flavodoxin oxidoreductase: nifJ.
(4) Enzyme N6-(dihydrolipoyl)lysine <=> Enzyme N6-(lipoyl)lysine. Enzyme N6-(dihydrolipoyl)lysine + NAD+ <=> Enzyme N6-(lipoyl)lysine + NADH + H+ (R07618, EC 1.8.1.4). Catalysed by dihydrolipoyl dehydrogenase: lpdA.

## Phosphate acetyltransferase-acetate kinase pathway, acetyl-CoA => acetate (module M00579, complete in this genome)
(1) Acetyl-CoA <=> Acetyl phosphate. Acetyl-CoA + Orthophosphate <=> CoA + Acetyl phosphate (R00230, EC 2.3.1.8). Catalysed by phosphate acetyltransferase: E2566_14535.
(2) Acetyl phosphate <=> Acetate. ATP + Acetate <=> ADP + Acetyl phosphate (R00315, EC 2.7.2.1). Catalysed by acetate kinase: E2566_14530.

## CAM (Crassulacean acid metabolism), dark (module M00168, complete in this genome)
(1) Phosphoenolpyruvate + CO2 => Oxaloacetate. Orthophosphate + Oxaloacetate <=> H2O + Phosphoenolpyruvate + CO2 (R00345, EC 4.1.1.31). Catalysed by phosphoenolpyruvate carboxylase: E2566_20565.
(2) Oxaloacetate <=> (S)-Malate. (S)-Malate + NAD+ <=> Oxaloacetate + NADH + H+ (R00342, EC 1.1.1.37). Catalysed by malate dehydrogenase: mdh (E2566_03350).

## Further reactions
(S)-Malate <=> Pyruvate + CO2. (S)-Malate + NADP+ <=> Pyruvate + CO2 + NADPH + H+ (R00216, EC 1.1.1.40). Catalysed by malate dehydrogenase (oxaloacetate-decarboxylating)(NADP+): E2566_04175.
Pyruvate <=> Phosphoenolpyruvate. ATP + Pyruvate + H2O <=> AMP + Phosphoenolpyruvate + Orthophosphate (R00199, EC 2.7.9.2). Catalysed by pyruvate, water dikinase: ppsA (E2566_12765).
Phosphoenolpyruvate => Pyruvate. ATP + Pyruvate <=> ADP + Phosphoenolpyruvate (R00200, EC 2.7.1.40). Catalysed by pyruvate kinase: pyk (E2566_09810), pykF (E2566_12685), pyk (E2566_17485).
Acetyl phosphate => Acetate. Acetyl phosphate + H2O <=> Acetate + Orthophosphate (R00317, EC 3.6.1.7). Catalysed by acylphosphatase: E2566_13185.
Acetyl-CoA + Formate <=> Pyruvate. Acetyl-CoA + Formate <=> CoA + Pyruvate (R00212, EC 2.3.1.54). Catalysed by formate C-acetyltransferase: pflB (E2566_09285).
Acetate <=> Acetyl adenylate. ATP + Acetate <=> Diphosphate + Acetyl adenylate (R00316, EC 6.2.1.1). Catalysed by acetyl-CoA synthetase: acs (E2566_03960).
Acetyl adenylate <=> Acetyl-CoA. Acetyl adenylate + CoA <=> AMP + Acetyl-CoA (R00236, EC 6.2.1.1). Catalysed by acetyl-CoA synthetase: acs.
Acetyl-CoA => Acetoacetyl-CoA. 2 Acetyl-CoA <=> CoA + Acetoacetyl-CoA (R00238, EC 2.3.1.9). Catalysed by acetyl-CoA C-acetyltransferase: E2566_06460.
Acetyl-CoA => (S)-Malate. (S)-Malate + CoA <=> Acetyl-CoA + H2O + Glyoxylate (R00472, EC 2.3.3.9). Catalysed by malate synthase: aceB (E2566_19170).
(S)-Malate <=> Pyruvate. (S)-Malate + NAD+ <=> Pyruvate + CO2 + NADH + H+ (R00214, EC 1.1.1.38). Catalysed by malate dehydrogenase (oxaloacetate-decarboxylating): E2566_08290.
Acetyl-CoA => Malonyl-CoA. ATP + Acetyl-CoA + HCO3- <=> ADP + Orthophosphate + Malonyl-CoA (R00742, EC 6.4.1.2). Catalysed by acetyl-CoA carboxylase, biotin carboxylase subunit: accC (E2566_01510); acetyl-CoA carboxylase carboxyl transferase subunit alpha: accA (E2566_05510); acetyl-CoA carboxylase carboxyl transferase subunit beta: accD (E2566_14610); acetyl-CoA carboxylase biotin carboxyl carrier protein: accB (E2566_01515).
Acetyl-CoA => alpha-Isopropylmalate. alpha-Isopropylmalate + CoA <=> Acetyl-CoA + 3-Methyl-2-oxobutanoic acid + H2O (R01213, EC 2.3.3.13). Catalysed by 2-isopropylmalate synthase: leuA (E2566_18235).
(R)-Lactate <=> Pyruvate. (R)-Lactate + NAD+ <=> Pyruvate + NADH + H+ (R00704, EC 1.1.1.28). Catalysed by D-lactate dehydrogenase: E2566_11955.
Oxaloacetate <=> Phosphoenolpyruvate. ATP + Oxaloacetate <=> ADP + Phosphoenolpyruvate + CO2 (R00341, EC 4.1.1.49). Catalysed by phosphoenolpyruvate carboxykinase (ATP): pckA (E2566_19780).
Phosphoenolpyruvate => Pyruvate. Nucleoside triphosphate + Pyruvate <=> NDP + Phosphoenolpyruvate (R02320, EC 2.7.1.40). Catalysed by pyruvate kinase: pyk, pykF.
(S)-Malate <=> Fumarate. (S)-Malate <=> Fumarate + H2O (R01082, EC 4.2.1.2). Catalysed by fumarate hydratase, class I: E2566_04340; fumarate hydratase, class II: fumC (E2566_10870).
Fumarate => Succinate. Quinone + Succinate <=> Hydroquinone + Fumarate (R02164, EC 1.3.5.1). Catalysed by succinate dehydrogenase flavoprotein subunit: frdA (E2566_19060); succinate dehydrogenase iron-sulfur subunit: E2566_19065; succinate dehydrogenase subunit C: frdC (E2566_19070); succinate dehydrogenase subunit D: frdD (E2566_19075).
(S)-Malate <=> Oxaloacetate. (S)-Malate + FAD <=> Oxaloacetate + FADH2 (R01257, EC 1.1.5.4). Catalysed by malate dehydrogenase (quinone): mqo (E2566_14760).
Ethanol <=> Acetaldehyde. Ethanol + NADP+ <=> Acetaldehyde + NADPH + H+ (R00746, EC 1.1.1.2). Catalysed by alcohol/geraniol dehydrogenase (NADP+): E2566_15410; alcohol dehydrogenase (NADP+): E2566_18955.
Acetaldehyde <=> Acetyl-CoA. Acetaldehyde + CoA + NAD+ <=> Acetyl-CoA + NADH + H+ (R00228, EC 1.2.1.10). Catalysed by acetaldehyde dehydrogenase / alcohol dehydrogenase: adhE (E2566_10585).
Acetaldehyde <=> Acetate. Acetaldehyde + NADP+ + H2O <=> Acetate + NADPH + H+ (R00711, EC 1.2.1.-). Catalysed by aldehyde dehydrogenase: E2566_21080.
Ethanol <=> Acetaldehyde. Ethanol + NAD+ <=> Acetaldehyde + NADH + H+ (R00754, EC 1.1.1.1). Catalysed by S-(hydroxymethyl)glutathione dehydrogenase / alcohol dehydrogenase: E2566_08970; acetaldehyde dehydrogenase / alcohol dehydrogenase: adhE; alcohol dehydrogenase, propanol-preferring: adhP (E2566_15420).
(R)-S-Lactoylglutathione => (R)-Lactate. (R)-S-Lactoylglutathione + H2O <=> Glutathione + (R)-Lactate (R01736, EC 3.1.2.6). Catalysed by hydroxyacylglutathione hydrolase: E2566_09555, gloB (E2566_16200).
Methylglyoxal => Pyruvate. Methylglyoxal + NAD+ + H2O <=> Pyruvate + NADH + H+ (R00203, EC 1.2.1.22). Catalysed by lactaldehyde dehydrogenase / glycolaldehyde dehydrogenase: aldA (E2566_20965).
(S)-Lactaldehyde => (S)-Lactate. (S)-Lactaldehyde + NAD+ + H2O <=> (S)-Lactate + NADH + H+ (R01446, EC 1.2.1.22). Catalysed by lactaldehyde dehydrogenase / glycolaldehyde dehydrogenase: aldA.
(R)-S-Lactoylglutathione <=> Methylglyoxal. (R)-S-Lactoylglutathione <=> Glutathione + Methylglyoxal (R02530, EC 4.4.1.5). Catalysed by lactoylglutathione lyase: E2566_11220, gloA (E2566_12355).

## Other genes on the map
E2566_20960: alpha-hydroxy-acid oxidizing protein [K29125; EC 1.1.5.15]
ghrB (E2566_21155): glyoxylate/hydroxypyruvate reductase GhrB [K00090; EC 1.1.1.79, 1.1.1.81, 1.1.1.215]
E2566_10375: fumarylacetoacetate hydrolase family protein [K29029; EC 5.3.2.2]

## Modules complete in this genome
Phosphate acetyltransferase-acetate kinase pathway, acetyl-CoA => acetate (M00579)
CAM (Crassulacean acid metabolism), dark (M00168)
Pyruvate oxidation, pyruvate => acetyl-CoA (M00307)
